A KEGG organism pathway
Organism: Actinacidiphila reveromycinica (Prokaryotes > Bacteria > Actinomycetota > Actinacidiphila)
The steps and any description are KEGG's general ones. This genome's genes are matched to them by orthology.

Genes:
RVR_3528: preprotein translocase subunit SecA [K03070; EC 7.4.2.8]
RVR_6177: preprotein translocase subunit SecE [K03073]
RVR_1139: preprotein translocase subunit SecF [K03074]
RVR_2041: preprotein translocase subunit SecG [K03075]
RVR_6232: preprotein translocase subunit SecY [K03076]
RVR_7533: signal recognition particle subunit SRP54 [K03106; EC 3.6.5.4]
RVR_7523: fused signal recognition particle receptor [K03110]
RVR_6719: sec-independent protein translocase protein TatB [K03117]
RVR_1322: sec-independent protein translocase protein TatC [K03118]
RVR_1141: preprotein translocase subunit YajC [K03210]
RVR_5018: YidC/Oxa1 family membrane protein insertase [K03217]

The pathway described above: Bacterial secretion system - Actinacidiphila reveromycinica
KEGG pathway arev03070
Class: Environmental Information Processing > Membrane transport
